MapMan bin: External stimuli response > symbiont > symbiosis signalling pathway > transcription factor (ERN1)
Species: Quercus lobata
Database: MapMan bin assignment (PLAZA 5.0)
Identifier: 26.10.1.7
Parent bin: External stimuli response > symbiont > symbiosis signalling pathway

Genes assigned to this bin (7):
LOC115951702, LOC115957026, LOC115957246, LOC115964512, QL01p008776, QL02p026941, QL03p069808
